Fructose and mannose metabolism in Campylobacter concisus UNSWCD
Subsystem of AGORA2 Campylobacter concisus UNSWCD, a genome-scale metabolic model of Campylobacter concisus UNSWCD, version 2.01. It holds 6 reactions and 9 genes.

reaction | equation | compartment | EC | gene rule | PMID
D-Fructose 1-Phosphate D-Glyceraldehyde-3-Phosphate-Lyase | D-Fructose 1-phosphate ⇌ Dihydroxyacetone phosphate + D-Glyceraldehyde | cytosol | 4.1.2.13 | UNSWCD_RS08315 | -
Triokinase | ATP + D-Glyceraldehyde → ADP + Glyceraldehyde 3-phosphate + H+ | cytosol | 2.7.1.28 | WP_002940027.1 or UNSWCD_RS03035 | -
Phosphomannomutase | D-Mannose 1-phosphate ⇌ D-Mannose 6-phosphate | cytosol | 5.4.2.8 | UNSWCD_RS03890 | -
sorbitol-6-phosphate dehydrogenase | NAD+ + D-Sorbitol 6-phosphate ⇌ D-Fructose 6-phosphate + H+ + NADH | cytosol | 1.1.1.140 | UNSWCD_RS04380 or UNSWCD_RS04380 | -
salicylaldehyde:NAD+ oxidoreductase | H2O + NAD+ + Salicylaldehyde ⇌ 2 H+ + NADH + Salicylic acid, o-Hydroxybenzoic acid | cytosol | - | UNSWCD_RS02375 or WP_002939724.1 | -
xylose isomerase | D-glucose ⇌ D-Fructose | cytosol | 5.3.1.5 | UNSWCD_RS01340 or WP_004317471.1 | -